Aromatic Compounds Degradation, B Ketoadipate pathway in Prauserella rugosa NRRL B 2295
Subsystem of EMBL GEMs Prauserella rugosa NRRL B 2295, a genome-scale metabolic model of Prauserella rugosa NRRL B 2295. It holds 12 reactions and 14 genes.
The model file names no subsystems; reactions are grouped by the subsystem or pathway that their identifiers have in BiGG, VMH, KEGG or MetaCyc, so a group may be only a fragment of its pathway.

- 4-Hydroxybenzoate + H+ + NADPH + O2 => H2O + NADP+ + 3,4-Dihydroxybenzoate in the cytosol. 4 hydroxybenzoate NADPHoxygen oxidoreductase  3 hydroxylating (EC 1.14.13.33), encoded by WP_030531877.1.
- O2 + 3,4-Dihydroxybenzoate => 2 H+ + Cis,cis-Butadiene-1,2,4-tricarboxylate in the cytosol. Protocatechuate 3 4 dioxygenase (EC 1.13.11.3), encoded by WP_030531873.1 and WP_030531874.1.
- H+ + Cis,cis-Butadiene-1,2,4-tricarboxylate => 4-Carboxymuconolactone in the cytosol. MUCCY kt (EC 5.5.1.2), encoded by WP_036876252.1.
- H+ + 4-Carboxymuconolactone => CO2 + 5-Oxo-4,5-dihydrofuran-2-acetate in the cytosol. 4CMLCL kt (EC 4.1.1.44), encoded by WP_030531876.1.
- Mucolactone <=> 5-Oxo-4,5-dihydrofuran-2-acetate in the cytosol. Mucolactone isomerase (EC 5.3.3.4), encoded by WP_030532075.1.
- H2O + 5-Oxo-4,5-dihydrofuran-2-acetate => H+ + 3-Oxoadipate in the cytosol. 3-oxoadipate enol-lactone hydrolase (EC 3.1.1.24), encoded by WP_030530888.1.
- Succinyl-CoA + 3-Oxoadipate => 3-Oxoadipyl-CoA + Succinate in the cytosol. 3-oxoadipate CoA-transferase (EC 2.8.3.6), no gene assigned.
- H+ + NADH + O2 + Benzoate => NAD+ + Cis-1,2-Dihydroxycyclohexa-3,5-diene-1-carboxylate in the cytosol. Benzoate 1,2-dioxygenase (EC 1.14.12.10), encoded by (WP_030531179.1 and WP_030531180.1) or (WP_030531179.1 and WP_030531180.1 and WP_030531181.1).
- NAD+ + Cis-1,2-Dihydroxycyclohexa-3,5-diene-1-carboxylate => CO2 + NADH + Catechol in the cytosol. 1,2-dihydrodihydroxybenzoate dehydrogenase (EC 1.3.1.25), no gene assigned.
- O2 + Catechol => 2 H+ + Cis,cis-Muconate in the cytosol. Catechol 1,2-dioxygenase; (EC 1.13.11.1), encoded by WP_030531184.1.
- H+ + Cis,cis-Muconate <=> Mucolactone in the cytosol. Muconate cycloisomerase (EC 5.5.1.1), encoded by WP_030531183.1.
- H+ + NADH + O2 + Vanillate => Formaldehyde + H2O + NAD+ + 3,4-Dihydroxybenzoate in the cytosol. Vanillateoxygen oxidoreductase  demethylating (EC 1.14.13.82), encoded by WP_030531997.1 and WP_030531998.1.